MapMan bin: Photosynthesis > CAM/C4 photosynthesis > phosphoenolpyruvate (PEP) carboxylase activity > PEP carboxylase
Species: Ananas comosus
Database: MapMan bin assignment (PLAZA 5.0)
Identifier: 1.4.1.1
Parent bin: Photosynthesis > CAM/C4 photosynthesis > phosphoenolpyruvate (PEP) carboxylase activity

Genes assigned to this bin (3):
- Aco016429
- LOC109717254 (phosphoenolpyruvate carboxylase 2)
- LOC109715941 (phosphoenolpyruvate carboxylase 2-like)
